One subsystem of EMBL GEMs Bacillus cohnii NBRC 15565, a genome-scale metabolic model of Bacillus cohnii NBRC 15565: 4 reactions and 5 genes.
The model file names no subsystems; reactions are grouped by the subsystem or pathway that their identifiers have in BiGG, VMH, KEGG or MetaCyc, so a group may be only a fragment of its pathway.

1. Adenylate kinase (Inorganic triphosphate), EC 2.7.4.3
   AMP + Inorganic triphosphate <=> ADP + Diphosphate  (cytosol)
   Genes: WP_066414094.1

2. CMP deaminase, EC 3.5.4.12
   CMP + H+ + H2O => Ammonium + UMP  (cytosol)
   Genes: WP_066414769.1

3. CTP synthase  NH3, EC 6.3.4.2
   ATP + Ammonium + UTP => ADP + CTP + 2 H+ + Phosphate  (cytosol)
   Genes: WP_066421499.1

4. 5-Methylcytosine aminohydrolase, EC 3.5.4.1
   H+ + H2O + 5-Methylcytosine <=> Ammonium + Thymine  (cytosol)
   Genes: WP_066416966.1 or WP_066421682.1

Genes: WP_066414094.1, WP_066414769.1, WP_066421499.1, WP_066416966.1, WP_066421682.1

Subsystem: Nucleotide Metabolism